A KEGG organism pathway
Organism: Opisthocomus hoazin (hoatzin) (Eukaryotes > Animals > Birds > other Neoaves)
Projected from a reference pathway through KEGG orthologs, so not all of it need apply to this organism.

## Reactions
  cis-Aconitate => Itaconate. cis-Aconitate <=> Itaconate + CO2 (R02243, EC 4.1.1.6). Catalysed by aconitate decarboxylase: 104333407, ACOD1 (104336655).
  (3S)-Citramalyl-CoA <=> Pyruvate. (3S)-Citramalyl-CoA <=> Acetyl-CoA + Pyruvate (R00237, EC 4.1.3.25). Catalysed by (S)-citramalyl-CoA lyase: CLYBL (104338611).

The pathway described above: C5-Branched dibasic acid metabolism - Opisthocomus hoazin (hoatzin)
KEGG pathway oha00660
Class: Metabolism > Carbohydrate metabolism
